A KEGG organism pathway
Organism: Desulfomarina profundi (Prokaryotes > Bacteria > Thermodesulfobacteriota > Desulfomarina)
Projected from a reference pathway through KEGG orthologs, so not all of it need apply to this organism.
Only part of this genome's gene assignments is listed here.

Reactions
  3-Oxo-OPC8-CoA => OPC6-CoA. OPC6-CoA + Acetyl-CoA <=> CoA + 3-Oxo-OPC8-CoA (R07891, EC 2.3.1.16). Catalysed by acetyl-CoA acyltransferase: DGMP_37590.
  3-Oxo-OPC6-CoA => OPC4-CoA. OPC4-CoA + Acetyl-CoA <=> CoA + 3-Oxo-OPC6-CoA (R07895, EC 2.3.1.16). Catalysed by acetyl-CoA acyltransferase: DGMP_37590.
  3-Oxo-OPC4-CoA => (+)-7-Isojasmonic acid CoA. (+)-7-Isojasmonic acid CoA + Acetyl-CoA <=> CoA + 3-Oxo-OPC4-CoA (R07899, EC 2.3.1.16). Catalysed by acetyl-CoA acyltransferase: DGMP_37590.
  Phosphatidylcholine => (9Z,12Z,15Z)-Octadecatrienoic acid. Phosphatidylcholine + H2O <=> 1-Acyl-sn-glycero-3-phosphocholine + (9Z,12Z,15Z)-Octadecatrienoic acid (R07859, EC 3.1.1.4). Catalysed by phospholipase A1/A2: DGMP_31210.
  Phosphatidylcholine => (9Z,12Z,15Z)-Octadecatrienoic acid. Phosphatidylcholine + H2O <=> 2-Acyl-sn-glycero-3-phosphocholine + (9Z,12Z,15Z)-Octadecatrienoic acid (R07860, EC 3.1.1.32). Catalysed by phospholipase A1/A2: DGMP_31210.

This pathway is alpha-Linolenic acid metabolism - Desulfomarina profundi.
KEGG pathway dbk00592
Class: Metabolism > Lipid metabolism
